Valine, leucine, and isoleucine metabolism in Lachnospiraceae nov ERR2221187
Subsystem of AGORA2 Lachnospiraceae nov ERR2221187, a genome-scale metabolic model of Lachnospiraceae nov ERR2221187, version 2.01. It holds 24 reactions and 18 genes.
Reactions are grouped by the subsystem they have in other AGORA2 strains.

1. (R)-2,3-Dihydroxy-3-methylpentanoate:NADP+ oxidoreductase (23DHMPO), EC 1.1.1.86
   (R)-2,3-Dihydroxy-3-methylpentanoate + NADP+ <-> (R)-3-Hydroxy-3-methyl-2-oxopentanoate + H+ + NADPH  (cytoplasm)
   Genes: ERR2221187.contigs.RAST.CDS.3067

2. (S)-2-Aceto-2-hydroxybutanoate isomerase (2AHBUTI), EC 1.1.1.86, 5.4.99.3
   (S)-2-Aceto-2-hydroxybutanoate <-> (R)-3-Hydroxy-3-methyl-2-oxopentanoate  (cytoplasm)
   Genes: ERR2221187.contigs.RAST.CDS.3067

3. acyl-CoA dehydrogenase (Isobutiryl-CoA) (ACOADH2), EC 1.3.8.1
   2 isobutyryl-CoA(4-) + O2 -> 2 2-Methylprop-2-enoyl-CoA + 2 H2O  (cytoplasm)
   Genes: ERR2221187.contigs.RAST.CDS.1534 or ERR2221187.contigs.RAST.CDS.510

4. dihydroxy-acid dehydratase (2,3-dihydroxy-3-methylbutanoate) (DHAD1), EC 4.2.1.9
   (R)-2,3-Dihydroxy-3-methylbutanoate -> 3-methyl-2-oxobutanoate + H2O  (cytoplasm)
   Genes: ERR2221187.contigs.RAST.CDS.518

5. 3-methyl-2-oxobutanoate synthase (3MOBS), EC 2.3.3.13, 4.1.3.12
   3-Carboxy-3-hydroxy-4-methylpentanoate + CoA + H+ <-> 3-methyl-2-oxobutanoate + Acetyl-CoA + H2O  (cytoplasm)
   Genes: ERR2221187.contigs.RAST.CDS.98

6. Valine Transaminase (VALTA), EC 2.6.1.42, 2.6.1.6
   2-Oxoglutarate + L-valine <-> 3-methyl-2-oxobutanoate + L-glutamate  (cytoplasm)
   Genes: ERR2221187.contigs.RAST.CDS.565

7. Isoleucine Transaminase (ILETA), EC 2.6.1.42
   2-Oxoglutarate + L-isoleucine <-> 3-methyl-2-oxopentanoate + L-glutamate  (cytoplasm)
   Genes: ERR2221187.contigs.RAST.CDS.565

8. 2-oxoisovalerate dehydrogenase (acylating; 3-methyl-2-oxopentanoate) (OIVD3), EC 1.2.1.25
   3-methyl-2-oxopentanoate + CoA + NAD+ -> 2-methylbutanoyl-CoA(4-) + CO2 + NADH  (cytoplasm)

9. (S)-2-methylbutanoyl-CoA:oxygen 2,3-oxidoreductase (ACOAD20), EC 1.3.8.1
   2 2-methylbutanoyl-CoA(4-) + O2 -> 2 2-methylcrotonoyl-CoA(4-) + 2 H2O  (cytoplasm)
   Genes: ERR2221187.contigs.RAST.CDS.1534 or ERR2221187.contigs.RAST.CDS.510

10. Leucine Transaminase (LEUTA), EC 2.6.1.42, 2.6.1.6, 2.6.1.67
   2-Oxoglutarate + L-leucine <-> 4-methyl-2-oxopentanoate + L-glutamate  (cytoplasm)
   Genes: ERR2221187.contigs.RAST.CDS.565

11. 2-oxoisovalerate dehydrogenase (acylating; 4-methyl-2-oxopentaoate) (OIVD1r), EC 1.2.1.25
   4-methyl-2-oxopentanoate + CoA + NAD+ <-> CO2 + Isovaleryl-CoA + NADH  (cytoplasm)

12. Dihydroxy-acid dehydratase (2,3-dihydroxy-3-methylpentanoate) (DHAD2), EC 4.2.1.9
   (R)-2,3-Dihydroxy-3-methylpentanoate -> 3-methyl-2-oxopentanoate + H2O  (cytoplasm)
   Genes: ERR2221187.contigs.RAST.CDS.518

13. 3 hydroxyisobutyrate dehydrogenase (HIBD), EC 1.1.1.31
   3-hydroxy-2-methylpropanoate + NAD+ -> 2-methyl-3-oxopropanoate + H+ + NADH  (cytoplasm)
   Genes: ERR2221187.contigs.RAST.CDS.509

14. 3-isopropylmalate dehydrogenase (EC 1.1.1.85) (IPMDr)
   3-Carboxy-2-hydroxy-4-methylpentanoate + NAD+ <-> 3-Carboxy-4-methyl-2-oxopentanoate + H+ + NADH  (cytoplasm)
   Genes: ERR2221187.contigs.RAST.CDS.517

15. 3-isopropylmalate dehydratase (IPPMIa), EC 4.2.1.33
   3-Carboxy-2-hydroxy-4-methylpentanoate <-> 2-Isopropylmaleate + H2O  (cytoplasm)
   Genes: ERR2221187.contigs.RAST.CDS.2898 or ERR2221187.contigs.RAST.CDS.2896 or ERR2221187.contigs.RAST.CDS.2895 or ERR2221187.contigs.RAST.CDS.2897 or ((ERR2221187.contigs.RAST.CDS.2897 or ERR2221187.contigs.RAST.CDS.2895) and (ERR2221187.contigs.RAST.CDS.2898 or ERR2221187.contigs.RAST.CDS.2896))

16. 2-isopropylmalate hydratase (IPPMIb), EC 4.2.1.33
   2-Isopropylmaleate + H2O <-> 3-Carboxy-3-hydroxy-4-methylpentanoate  (cytoplasm)
   Genes: ERR2221187.contigs.RAST.CDS.2896 or ERR2221187.contigs.RAST.CDS.2898 or ERR2221187.contigs.RAST.CDS.2895 or ERR2221187.contigs.RAST.CDS.2897 or ((ERR2221187.contigs.RAST.CDS.2895 or ERR2221187.contigs.RAST.CDS.2897) and (ERR2221187.contigs.RAST.CDS.2898 or ERR2221187.contigs.RAST.CDS.2896))

17. ketol-acid reductoisomerase (2,3-dihydroxy-3-methylbutanoate) (KARA1), EC 1.1.1.86
   (R)-2,3-Dihydroxy-3-methylbutanoate + NADP+ <-> (S)-2-Acetolactate + H+ + NADPH  (cytoplasm)
   Genes: ERR2221187.contigs.RAST.CDS.3067

18. 2-Acetolactate pyruvate-lyase (carboxylating) (ACLS_b), EC 2.2.1.6
   (S)-2-Acetolactate + Thiamine diphosphate <-> Hydroxy ethyl Thiamin diphosphate + Pyruvate  (cytoplasm)
   Genes: (ERR2221187.contigs.RAST.CDS.2182 or ERR2221187.contigs.RAST.CDS.3066) and (ERR2221187.contigs.RAST.CDS.2181 or ERR2221187.contigs.RAST.CDS.519)

19. (S)-2-Aceto-2-hydroxybutanoate pyruvate-lyase (carboxylating) (ACHBPL), EC 2.2.1.6
   2-Oxobutanoate + Hydroxy ethyl Thiamin diphosphate <-> (S)-2-Aceto-2-hydroxybutanoate + Thiamine diphosphate  (cytoplasm)
   Genes: (ERR2221187.contigs.RAST.CDS.2181 or ERR2221187.contigs.RAST.CDS.519) and (ERR2221187.contigs.RAST.CDS.2182 or ERR2221187.contigs.RAST.CDS.3066)

20. pyruvatethiamin diphosphate acetaldehydetransferase (ACLS_a), EC 2.2.1.6
   H+ + Pyruvate + Thiamine diphosphate -> CO2 + Hydroxy ethyl Thiamin diphosphate  (cytoplasm)
   Genes: (ERR2221187.contigs.RAST.CDS.2182 or ERR2221187.contigs.RAST.CDS.3066) and (ERR2221187.contigs.RAST.CDS.519 or ERR2221187.contigs.RAST.CDS.2181)

21. (S)-2-Acetolactate isomerase (ALACI), EC 5.4.99.3, 1.1.1.86
   (S)-2-Acetolactate <-> 2-Oxo-3-hydroxyisovalerate  (cytoplasm)
   Genes: ERR2221187.contigs.RAST.CDS.3067

22. ketol-acid reductoisomerase (2,3-dihydroxy-3-methylbutanoate) (KARA3), EC 1.1.1.86
   (R)-2,3-Dihydroxy-3-methylbutanoate + NADP+ <-> 2-Oxo-3-hydroxyisovalerate + H+ + NADPH  (cytoplasm)
   Genes: ERR2221187.contigs.RAST.CDS.3067

23. 2-Methylacetyl-CoA thiolase (MACCOAT), EC 2.3.1.16
   2-methylacetoacetyl-CoA(4-) + CoA -> Acetyl-CoA + Propanoyl-CoA  (cytoplasm)
   Genes: ERR2221187.contigs.RAST.CDS.507

24. methylmalonate-semialdehyde dehydrogenase (propanol) (MMSAD2), EC 1.2.1.27
   CoA + NAD+ + Propanal -> H+ + NADH + Propanoyl-CoA  (cytoplasm)
   Genes: ERR2221187.contigs.RAST.CDS.847

Genes: ERR2221187.contigs.RAST.CDS.3067, ERR2221187.contigs.RAST.CDS.98, ERR2221187.contigs.RAST.CDS.2181, ERR2221187.contigs.RAST.CDS.519, ERR2221187.contigs.RAST.CDS.2182, ERR2221187.contigs.RAST.CDS.3066, ERR2221187.contigs.RAST.CDS.1534, ERR2221187.contigs.RAST.CDS.510, ERR2221187.contigs.RAST.CDS.518, ERR2221187.contigs.RAST.CDS.509, ERR2221187.contigs.RAST.CDS.565, ERR2221187.contigs.RAST.CDS.517, ERR2221187.contigs.RAST.CDS.2898, ERR2221187.contigs.RAST.CDS.2896, ERR2221187.contigs.RAST.CDS.2895, ERR2221187.contigs.RAST.CDS.2897, ERR2221187.contigs.RAST.CDS.507, ERR2221187.contigs.RAST.CDS.847